Transport in Paenibacillus ginsengihumi DSM 21568
Subsystem of EMBL GEMs Paenibacillus ginsengihumi DSM 21568, a genome-scale metabolic model of Paenibacillus ginsengihumi DSM 21568. It holds 93 reactions and 105 genes.
The model file names no subsystems; reactions are grouped by the subsystem or pathway that their identifiers have in BiGG, VMH, KEGG or MetaCyc, so a group may be only a fragment of its pathway.

1. 2 Phosphoglycolate transport inout via proton symport
   H+ [extracellular space] + 2-Phosphoglycolate [extracellular space] <-> 2-Phosphoglycolate [cytosol] + H+ [cytosol]

2. 3  AMP transport inout via proton symport
   3'-AMP [extracellular space] + H+ [extracellular space] <-> H+ [cytosol] + 3'-AMP [cytosol]

3. L arabinitol transport via passive diffusion
   L Arabinitol [extracellular space] <-> L Arabinitol [cytosol]

4. L-arabinose transport via ABC system, EC 3.6.3.17
   ATP [cytosol] + H2O [cytosol] + L-Arabinose [extracellular space] -> ADP [cytosol] + L-Arabinose [cytosol] + H+ [cytosol] + Phosphate [cytosol]
   Genes: WP_019534325.1 or (WP_019534476.1 and WP_019537295.1 and WP_026326507.1)

5. L-arabinose transport via proton symport
   L-Arabinose [extracellular space] + H+ [extracellular space] <-> L-Arabinose [cytosol] + H+ [cytosol]
   Genes: WP_019536977.1

6. L aspartate reversible transport via proton symport
   L-Aspartate [extracellular space] + H+ [extracellular space] <-> L-Aspartate [cytosol] + H+ [cytosol]
   Genes: WP_019533174.1

7. R R  butanediol transport
   R R 2 3 Butanediol [cytosol] <-> R R 2 3 Butanediol [extracellular space]

8. Butanesulfonate transport via ABC system
   ATP [cytosol] + H2O [cytosol] + Butanesulfonate [extracellular space] -> ADP [cytosol] + H+ [cytosol] + Phosphate [cytosol] + Butanesulfonate [cytosol]
   Genes: WP_019535317.1 and WP_019535533.1 and WP_019535534.1

9. Calcium efflux  via ABC system, EC 3.6.3, 3.6.3.8
   ATP [cytosol] + Calcium [cytosol] + H2O [cytosol] -> ADP [cytosol] + H+ [cytosol] + Phosphate [cytosol] + Calcium [extracellular space]
   Genes: WP_019533631.1

10. Calcium transport inout via proton antiporter
   Calcium [cytosol] + H+ [extracellular space] <-> H+ [cytosol] + Calcium [extracellular space]
   Genes: WP_019533614.1

11. Cadmium transport out via ABC system, EC 3.6.3.46
   ATP [cytosol] + Cadmium [cytosol] + H2O [cytosol] -> ADP [cytosol] + H+ [cytosol] + Phosphate [cytosol] + Cadmium [extracellular space]
   Genes: WP_019536432.1

12. Cadminum transport out via antiport
   Cadmium [cytosol] + H+ [extracellular space] + Potassium [extracellular space] -> H+ [cytosol] + Potassium [cytosol] + Cadmium [extracellular space]
   Genes: WP_019535871.1

13. Choline sulfate transport in via ABC system
   ATP [cytosol] + H2O [cytosol] + Choline sulfate [extracellular space] -> ADP [cytosol] + H+ [cytosol] + Phosphate [cytosol] + Choline sulfate [cytosol]

14. Citrate transport in via Ni complex
   Citrate [extracellular space] + H+ [extracellular space] + Nickel [extracellular space] -> Citrate [cytosol] + H+ [cytosol] + Nickel [cytosol]

15. Chromate transport out via proton antiport
   H+ [extracellular space] + Chromate [cytosol] -> H+ [cytosol] + Chromate [extracellular space]
   Genes: WP_019534738.1 or WP_019534739.1

16. Cytosine transport in via proton symport
   Cytosine [extracellular space] + H+ [extracellular space] -> Cytosine [cytosol] + H+ [cytosol]
   Genes: WP_019537594.1

17. Copper export via ATPase, EC 3.6.3.4
   ATP [cytosol] + Cu2+ [cytosol] + H2O [cytosol] -> ADP [cytosol] + H+ [cytosol] + Phosphate [cytosol] + Cu2+ [extracellular space]
   Genes: WP_019533852.1 or WP_019535356.1 or WP_019535810.1

18. Dodecanoate transport via proton symport
   Dodecanoate (n-C12:0) [periplasm] + H+ [periplasm] -> Dodecanoate (n-C12:0) [cytosol] + H+ [cytosol]

19. Dextrin transport in via proton symport
   H+ [extracellular space] + Dextrin [extracellular space] -> H+ [cytosol] + Dextrin [cytosol]

20. Dipeptide transport via ABC system  cgly
   ATP [cytosol] + H2O [cytosol] + Cys-Gly [extracellular space] -> ADP [cytosol] + Cys-Gly [cytosol] + H+ [cytosol] + Phosphate [cytosol]
   Genes: WP_019533048.1 and WP_019533049.1 and WP_019533050.1 and WP_019533051.1

21. Ethanolamine transport inout via proton symport
   Ethanolamine [extracellular space] + H+ [extracellular space] -> Ethanolamine [cytosol] + H+ [cytosol]
   Genes: WP_019537474.1

22. Ethanesulfonate transport via ABC system
   ATP [cytosol] + H2O [cytosol] + Ethanesulfonate [extracellular space] -> ADP [cytosol] + H+ [cytosol] + Phosphate [cytosol] + Ethanesulfonate [cytosol]
   Genes: WP_019535317.1 and WP_019535533.1 and WP_019535534.1

23. Iron (II) transport via ABC system
   ATP [cytosol] + H2O [cytosol] + Fe2+ [extracellular space] -> ADP [cytosol] + Fe2+ [cytosol] + H+ [cytosol] + Phosphate [cytosol]
   Genes: WP_019537313.1 or (WP_019534794.1 and WP_019534795.1)

24. Iron (III) transport via ABC system, EC 3.6.3.30
   ATP [cytosol] + H2O [cytosol] + Fe3+ [extracellular space] -> ADP [cytosol] + Fe3+ [cytosol] + H+ [cytosol] + Phosphate [cytosol]
   Genes: (WP_019534794.1 and WP_019534795.1) or (WP_019535289.1 and WP_019535290.1 and WP_019535291.1) or (WP_019535289.1 and WP_019535290.1 and WP_040741313.1)

25. Iron  III  dicitrate transport via ABC system
   ATP [cytosol] + H2O [cytosol] + 2 Citrate [extracellular space] + Fe3+ [extracellular space] -> ADP [cytosol] + 2 Citrate [cytosol] + Fe3+ [cytosol] + H+ [cytosol] + Phosphate [cytosol]
   Genes: WP_019535471.1 and WP_019535472.1 and WP_019535473.1

26. Formate transport in via proton symport
   Formate [extracellular space] + H+ [extracellular space] -> Formate [cytosol] + H+ [cytosol]
   Genes: WP_019537614.1

27. Fumarate reversible transport via symport
   Fumarate [extracellular space] + H+ [extracellular space] <-> Fumarate [cytosol] + H+ [cytosol]
   Genes: WP_019535511.1

28. D-galactonate transport via proton symport, reversible
   D-Galactonate [extracellular space] + H+ [extracellular space] <-> D-Galactonate [cytosol] + H+ [cytosol]
   Genes: WP_019536819.1

29. Galactarate transport in via proton symport
   H+ [extracellular space] + D Galactarate [extracellular space] -> H+ [cytosol] + D Galactarate [cytosol]
   Genes: WP_019536819.1

30. Galactitol transport via PEP:Pyr PTS
   Phosphoenolpyruvate [cytosol] + Galactitol [extracellular space] -> Galactitol 1-phosphate [cytosol] + Pyruvate [cytosol]

31. D-galacturonate transport via proton symport, reversible
   D-Galacturonate [extracellular space] + H+ [extracellular space] <-> D-Galacturonate [cytosol] + H+ [cytosol]
   Genes: WP_083935447.1

32. D-glucosamine transport via PEP:Pyr PTS
   Phosphoenolpyruvate [cytosol] + D-Glucosamine [extracellular space] -> D-Glucosamine 6-phosphate [cytosol] + Pyruvate [cytosol]
   Genes: WP_019533312.1 and WP_019533594.1 and WP_019536945.1

33. D-glucose transport via ABC system, EC 3.6.3.17
   ATP [cytosol] + H2O [cytosol] + D-Glucose [extracellular space] -> ADP [cytosol] + D-Glucose [cytosol] + H+ [cytosol] + Phosphate [cytosol]
   Genes: WP_019533225.1 and WP_019536726.1 and WP_019536806.1

34. D gluconate transport via proton symport
   H+ [extracellular space] + D Gluconate [extracellular space] -> H+ [cytosol] + D Gluconate [cytosol]
   Genes: WP_019536008.1

35. D-gluconate transport via proton symport, reversible
   D-Gluconate [extracellular space] + H+ [extracellular space] <-> D-Gluconate [cytosol] + H+ [cytosol]
   Genes: WP_019536008.1

36. D-glucose transport via PEP:Pyr PTS
   Phosphoenolpyruvate [cytosol] + D-Glucose [extracellular space] -> D-Glucose 6-phosphate [cytosol] + Pyruvate [cytosol]
   Genes: WP_019533312.1 and WP_019533594.1 and WP_019536945.1

37. D-glucuronate transport via proton symport, reversible
   D-Glucuronate [extracellular space] + H+ [extracellular space] <-> D-Glucuronate [cytosol] + H+ [cytosol]
   Genes: WP_083935447.1

38. L-glutamine transport via ABC system, EC 3.6.3.21
   ATP [cytosol] + H2O [cytosol] + L-Glutamine [extracellular space] -> ADP [cytosol] + L-Glutamine [cytosol] + H+ [cytosol] + Phosphate [cytosol]
   Genes: WP_019533888.1 and WP_019533889.1 and WP_019533890.1 and WP_019533891.1

39. L-glutamate transport via ABC system, EC 3.6.3.21
   ATP [cytosol] + H2O [cytosol] + L-Glutamate [extracellular space] -> ADP [cytosol] + L-Glutamate [cytosol] + H+ [cytosol] + Phosphate [cytosol]
   Genes: WP_019535993.1 and WP_019535995.1

40. L glutamate transport via proton symport  reversible
   L-Glutamate [extracellular space] + H+ [extracellular space] <-> L-Glutamate [cytosol] + H+ [cytosol]
   Genes: WP_019533174.1

41. Glucan transport via ATP transporter
   ATP [cytosol] + H2O [cytosol] + Beta-1,3/1,4-glucan (Barley, n=6, Glc beta1->3,4 Glc) [extracellular space] -> ADP [cytosol] + H+ [cytosol] + Phosphate [cytosol] + Beta-1,3/1,4-glucan (Barley, n=6, Glc beta1->3,4 Glc) [cytosol]

42. Glucan transport via ATP transporter
   ATP [cytosol] + H2O [cytosol] + Beta-1,3/1,4-glucan (Barley, n=4, Glc beta1->3,4 Glc) [extracellular space] -> ADP [cytosol] + H+ [cytosol] + Phosphate [cytosol] + Beta-1,3/1,4-glucan (Barley, n=4, Glc beta1->3,4 Glc) [cytosol]

43. Na+/glutamate symport
   L-Glutamate [extracellular space] + Sodium [extracellular space] -> L-Glutamate [cytosol] + Sodium [cytosol]
   Genes: WP_019533174.1

44. Glycine betaine transport via ABC system
   ATP [cytosol] + H2O [cytosol] + Glycine betaine [extracellular space] -> ADP [cytosol] + Glycine betaine [cytosol] + H+ [cytosol] + Phosphate [cytosol]
   Genes: WP_019533462.1 and WP_019533463.1 and WP_019533464.1

45. Glycine betaine transport via proton symport, reversible
   Glycine betaine [extracellular space] + H+ [extracellular space] <-> Glycine betaine [cytosol] + H+ [cytosol]
   Genes: WP_019536930.1

46. Sn-Glycerol 3-phosphate transport via ABC system, EC 3.6.3.20
   ATP [cytosol] + H2O [cytosol] + Glycerol 3-phosphate [extracellular space] -> ADP [cytosol] + Glycerol 3-phosphate [cytosol] + H+ [cytosol] + Phosphate [cytosol]
   Genes: WP_019534546.1 and WP_019534548.1 and WP_019537295.1

47. Hexadecanoate transport via proton symport
   H+ [periplasm] + Hexadecanoate (n-C16:0) [periplasm] -> H+ [cytosol] + Hexadecanoate (n-C16:0) [cytosol]
   Genes: WP_019537319.1

48. Hexanesulfonate transport via ABC system
   ATP [cytosol] + H2O [cytosol] + Hexanesulfonate [extracellular space] -> ADP [cytosol] + H+ [cytosol] + Phosphate [cytosol] + Hexanesulfonate [cytosol]
   Genes: WP_019535317.1 and WP_019535533.1 and WP_019535534.1

49. Ydroxyphenylacetate transport in via proton symporter
   H+ [extracellular space] + 4-Hydroxyphenylacetate [extracellular space] <-> H+ [cytosol] + 4-Hydroxyphenylacetate [cytosol]
   Genes: WP_026326879.1

50. Isethionate transport via ABC system
   ATP [cytosol] + H2O [cytosol] + Isethionate [extracellular space] -> ADP [cytosol] + H+ [cytosol] + Phosphate [cytosol] + Isethionate [cytosol]
   Genes: WP_019535317.1 and WP_019535533.1 and WP_019535534.1

51. Lactose transport via ABC system (import)
   ATP [cytosol] + H2O [cytosol] + Lactose [extracellular space] -> ADP [cytosol] + H+ [cytosol] + Lactose [cytosol] + Phosphate [cytosol]
   Genes: WP_019532964.1 and WP_019532965.1 and WP_019532969.1

52. Cysteate transport via ABC system
   ATP [cytosol] + H2O [cytosol] + L-Cysteate [extracellular space] -> ADP [cytosol] + H+ [cytosol] + Phosphate [cytosol] + L-Cysteate [cytosol]
   Genes: WP_019535317.1 and WP_019535533.1 and WP_019535534.1

53. Laminoribiose transport via ABC-transporter
   ATP [cytosol] + H2O [cytosol] + Laminaribiose [extracellular space] -> ADP [cytosol] + H+ [cytosol] + Phosphate [cytosol] + Laminaribiose [cytosol]

54. L malate reversible transport via proton symport
   H+ [extracellular space] + L-Malate [extracellular space] <-> H+ [cytosol] + L-Malate [cytosol]
   Genes: WP_019535511.1

55. Maltose transport via ABC system, EC 3.6.3.19
   ATP [cytosol] + H2O [cytosol] + Maltose [extracellular space] -> ADP [cytosol] + H+ [cytosol] + Maltose [cytosol] + Phosphate [cytosol]
   Genes: (WP_019533225.1 and WP_019536726.1 and WP_019536806.1) or (WP_019533642.1 and WP_019534235.1 and WP_019535424.1) or (WP_019535348.1 and WP_019535349.1 and WP_019535350.1)

56. MALTHPabc
   ATP [cytosol] + H2O [cytosol] + Maltoheptaose [extracellular space] -> ADP [cytosol] + H+ [cytosol] + Maltoheptaose [cytosol] + Phosphate [cytosol]
   Genes: WP_019533225.1 and WP_019536726.1 and WP_019536806.1

57. Mannotetraose transport via ABC transporter
   ATP [cytosol] + H2O [cytosol] + Mannotetraose [extracellular space] -> ADP [cytosol] + H+ [cytosol] + Phosphate [cytosol] + Mannotetraose [cytosol]

58. L-methionine transport via ABC system
   ATP [cytosol] + H2O [cytosol] + L-Methionine [extracellular space] -> ADP [cytosol] + H+ [cytosol] + L-Methionine [cytosol] + Phosphate [cytosol]
   Genes: WP_019534993.1 and WP_019534994.1 and WP_026326579.1

59. Magnesium transport in/out via permease (no H+)
   Magnesium [extracellular space] -> Magnesium [cytosol]
   Genes: WP_019533420.1 or WP_026326482.1

60. Manganese transport via ABC system, EC 3.6.3.35
   ATP [cytosol] + H2O [cytosol] + Mn2+ [extracellular space] -> ADP [cytosol] + H+ [cytosol] + Mn2+ [cytosol] + Phosphate [cytosol]
   Genes: (WP_019532705.1 and WP_019533923.1) or (WP_019532720.1 and WP_019532721.1 and WP_019532722.1 and WP_019532723.1)

61. Mannitol transport via PEP:Pyr PTS
   Phosphoenolpyruvate [cytosol] + D-Mannitol [extracellular space] -> D-Mannitol 1-phosphate [cytosol] + Pyruvate [cytosol]
   Genes: (WP_019533312.1 and WP_019533595.1 and WP_019536941.1) or (WP_019533312.1 and WP_019536941.1 and WP_019536945.1)

62. Molybdate transport via ABC system, EC 3.6.3.29
   ATP [cytosol] + H2O [cytosol] + Molybdate [extracellular space] -> ADP [cytosol] + H+ [cytosol] + Molybdate [cytosol] + Phosphate [cytosol]
   Genes: WP_019535466.1 and WP_019535467.1 and WP_019535468.1

63. Methanesulfonate transport via ABC system
   ATP [cytosol] + H2O [cytosol] + Methanesulfonate [extracellular space] -> ADP [cytosol] + H+ [cytosol] + Methanesulfonate [cytosol] + Phosphate [cytosol]
   Genes: WP_019535317.1 and WP_019535533.1 and WP_019535534.1

64. Ammonia ireversible transport (periplasm)
   H+ [periplasm] + Ammonium [periplasm] -> H+ [cytosol] + Ammonium [cytosol]
   Genes: WP_019534934.1

65. Nitrate transport in via proton symport
   H+ [extracellular space] + Nitrate [extracellular space] -> H+ [cytosol] + Nitrate [cytosol]
   Genes: WP_019533499.1

66. O-antigen unit (O5) translocase
   H+ [periplasm] + Undecaprenyl diphosphate galactose-rhamnose-mannose-abequose-acetyl [cytosol] -> H+ [cytosol] + Undecaprenyl diphosphate galactose-rhamnose-mannose-abequose-acetyl [periplasm]

67. O-antigen unit (O5) translocase
   Undecaprenyl diphosphate galactose-rhamnose-mannose-abequose-acetyl [periplasm] -> Undecaprenyl diphosphate galactose-rhamnose-mannose-abequose-acetyl [extracellular space]

68. Octadecanoate transport via proton symport
   H+ [periplasm] + Octadecanoate (n-C18:0) [periplasm] -> H+ [cytosol] + Octadecanoate (n-C18:0) [cytosol]

69. Octadecenoate transport via proton symport
   H+ [periplasm] + Octadecenoate (n-C18:1) [periplasm] -> H+ [cytosol] + Octadecenoate (n-C18:1) [cytosol]

70. Phosphate transport via ABC system, EC 3.6.3.27
   ATP [cytosol] + H2O [cytosol] + Phosphate [extracellular space] -> ADP [cytosol] + H+ [cytosol] + 2 Phosphate [cytosol]
   Genes: WP_019534587.1

71. O Phospho L serine transport in via proton symport
   H+ [extracellular space] + O-Phospho-L-serine [extracellular space] <-> H+ [cytosol] + O-Phospho-L-serine [cytosol]

72. Raffinose transport in via proton symport
   H+ [extracellular space] + Raffinose [extracellular space] -> H+ [cytosol] + Raffinose [cytosol]

73. Sulfate transport in via proton symport
   H+ [extracellular space] + Sulfate [extracellular space] -> H+ [cytosol] + Sulfate [cytosol]
   Genes: WP_019535551.1 or WP_019537147.1 or WP_051109170.1

74. Sulfur diffusion
   Sulfur [extracellular space] <-> Sulfur [cytosol]
   Genes: none (spontaneous)

75. Sulfoacetate transport via ABC system
   ATP [cytosol] + H2O [cytosol] + Sulfoacetate [extracellular space] -> ADP [cytosol] + H+ [cytosol] + Phosphate [cytosol] + Sulfoacetate [cytosol]
   Genes: WP_019535317.1 and WP_019535533.1 and WP_019535534.1

76. Tartrate/succinate antiporter
   Succinate [cytosol] + L-tartrate [extracellular space] <-> L-tartrate [cytosol] + Succinate [extracellular space]
   Genes: WP_026326879.1

77. Taurine transport via ABC system, EC 3.6.3.36
   ATP [cytosol] + H2O [cytosol] + Taurine [extracellular space] -> ADP [cytosol] + H+ [cytosol] + Phosphate [cytosol] + Taurine [cytosol]
   Genes: WP_019535317.1 and WP_019535533.1 and WP_019535534.1

78. Trehalose  transport via ABC system
   ATP [cytosol] + H2O [cytosol] + Trehalose [extracellular space] -> ADP [cytosol] + H+ [cytosol] + Phosphate [cytosol] + Trehalose [cytosol]
   Genes: WP_019533225.1 and WP_019536726.1 and WP_019536806.1

79. Tetradecanoate transport via proton symport
   H+ [periplasm] + Tetradecanoate (n-C14:0) [periplasm] -> H+ [cytosol] + Tetradecanoate (n-C14:0) [cytosol]

80. Uracil transport in via proton symport
   H+ [extracellular space] + Uracil [extracellular space] -> H+ [cytosol] + Uracil [cytosol]
   Genes: WP_019533782.1 or WP_019536235.1

81. Urate permease
   H+ [extracellular space] + Urate [extracellular space] <-> H+ [cytosol] + Urate [cytosol]
   Genes: WP_019533863.1

82. Xanthine transport in via proton symport
   H+ [extracellular space] + Xanthine [extracellular space] -> H+ [cytosol] + Xanthine [cytosol]
   Genes: WP_019533863.1

83. Xylotriose ABC transport
   ATP [cytosol] + H2O [cytosol] + Xylotriose [extracellular space] -> ADP [cytosol] + H+ [cytosol] + Phosphate [cytosol] + Xylotriose [cytosol]

84. D-xylose transport via ABC system
   ATP [cytosol] + H2O [cytosol] + D-Xylose [extracellular space] -> ADP [cytosol] + H+ [cytosol] + Phosphate [cytosol] + D-Xylose [cytosol]
   Genes: (WP_019533225.1 and WP_019536726.1 and WP_019536806.1) or (WP_019534773.1 and WP_019534774.1 and WP_019534775.1)

85. Xylobiose ABC transport
   ATP [cytosol] + H2O [cytosol] + Xylobiose [extracellular space] -> ADP [cytosol] + H+ [cytosol] + Phosphate [cytosol] + Xylobiose [cytosol]

86. Cobalt transport via ABC system
   ATP [cytosol] + H2O [cytosol] + Co2+ [extracellular space] -> ADP [cytosol] + Co2+ [cytosol] + H+ [cytosol] + Phosphate [cytosol]
   Genes: WP_019532891.1 and WP_019532892.1

87. Cobalt (Co+2) transport via diffusion (extracellular to cytoplasm)
   Co2+ [cytosol] <-> Co2+ [extracellular space]
   Genes: WP_026326482.1

88. Nitrite transport in via proton symport, reversible
   H+ [extracellular space] + Nitrite [extracellular space] <-> H+ [cytosol] + Nitrite [cytosol]
   Genes: WP_019535222.1

89. Nitrite transport out via proton antiport
   Nitrite [cytosol] + H+ [extracellular space] -> H+ [cytosol] + Nitrite [extracellular space]
   Genes: WP_019533840.1

90. D-ribose transport via ABC system, EC 3.6.3.17
   ATP [cytosol] + H2O [cytosol] + D-Ribose [extracellular space] -> ADP [cytosol] + H+ [cytosol] + Phosphate [cytosol] + D-Ribose [cytosol]
   Genes: (WP_019533225.1 and WP_019536726.1 and WP_019536806.1) or (WP_019535965.1 and WP_019535967.1 and WP_026326408.1 and WP_026326701.1)

91. D ribose transport out via ABC system
   ATP [cytosol] + H2O [cytosol] + D-Ribose [cytosol] -> ADP [cytosol] + H+ [cytosol] + Phosphate [cytosol] + D-Ribose [extracellular space]
   Genes: WP_019535965.1 and WP_019535967.1 and WP_026326408.1 and WP_026326701.1

92. Zinc transport out via antiport
   Zinc [cytosol] + H+ [extracellular space] + Potassium [extracellular space] -> H+ [cytosol] + Potassium [cytosol] + Zinc [extracellular space]
   Genes: WP_019535871.1

93. Zinc transport via ABC system, EC 3.6.3.5
   ATP [cytosol] + H2O [cytosol] + Zinc [extracellular space] -> ADP [cytosol] + H+ [cytosol] + Phosphate [cytosol] + Zinc [cytosol]
   Genes: (WP_019532705.1 and WP_019533923.1) or (WP_019532705.1 and WP_019533923.1 and WP_083935218.1)